Bacterial cellulose biosynthesis in Thermomonas hydrothermalis

Class: Glycan metabolism. Proteins placed by automatic annotation (unreviewed entries).

Member: cellulose synthase (UDP-forming) (EC 2.4.1.12). Genes: SAMN02745204_02304 (A0A1M5AWK1)
  [(1->4)-beta-D-glucosyl](n) + UDP-alpha-D-glucose = [(1->4)-beta-D-glucosyl](n+1) + UDP + H(+) [RHEA:19929]
Other members. Genes: SAMN02745204_02097 (A0A1M5A391)
